Pathway: Carbon fixation in photosynthetic organisms - Roseburia rectibacter
KEGG pathway rrk00710
Organism: Roseburia rectibacter (Prokaryotes > Bacteria > Clostridia > Roseburia)
Projected from a reference pathway through KEGG orthologs, so not all of it need apply to this organism.
Class: Metabolism > Energy metabolism

## Reductive pentose phosphate cycle (Calvin cycle) (module M00165, partly present)
(1) CO2 + D-Ribulose 1,5-bisphosphate => 3-Phospho-D-glycerate. Reaction R00024. No gene is listed for this step.
(2) 3-Phospho-D-glycerate => 3-Phospho-D-glyceroyl phosphate. ATP + 3-Phospho-D-glycerate <=> ADP + 3-Phospho-D-glyceroyl phosphate (R01512, EC 2.7.2.3). Catalysed by phosphoglycerate kinase: H8S51_006600.
(3) 3-Phospho-D-glyceroyl phosphate => D-Glyceraldehyde 3-phosphate. D-Glyceraldehyde 3-phosphate + Orthophosphate + NAD+ <=> 3-Phospho-D-glyceroyl phosphate + NADH + H+ (R01061, EC 1.2.1.12). Catalysed by glyceraldehyde 3-phosphate dehydrogenase (phosphorylating): gap (H8S51_006595).
(4) D-Glyceraldehyde 3-phosphate <=> Glycerone phosphate (R01015, EC 5.3.1.1). Catalysed by triosephosphate isomerase (TIM): tpiA (H8S51_006605).
(5) D-Glyceraldehyde 3-phosphate + Glycerone phosphate => D-Fructose 1,6-bisphosphate. D-Fructose 1,6-bisphosphate <=> Glycerone phosphate + D-Glyceraldehyde 3-phosphate (R01068, EC 4.1.2.13). Catalysed by fructose-bisphosphate aldolase, class II: fba (H8S51_016480).
(6) D-Fructose 1,6-bisphosphate => D-Fructose 6-phosphate. D-Fructose 1,6-bisphosphate + H2O <=> D-Fructose 6-phosphate + Orthophosphate (R00762, EC 3.1.3.11). Catalysed by fructose-1,6-bisphosphatase III: H8S51_012685.
(7) D-Fructose 6-phosphate + D-Glyceraldehyde 3-phosphate <=> D-Erythrose 4-phosphate + D-Xylulose 5-phosphate (R01067, EC 2.2.1.1). Catalysed by transketolase: H8S51_006660, H8S51_006665, H8S51_017935, H8S51_017940.
(8) D-Erythrose 4-phosphate + Glycerone phosphate => Sedoheptulose 1,7-bisphosphate. Sedoheptulose 1,7-bisphosphate <=> Glycerone phosphate + D-Erythrose 4-phosphate (R01829, EC 4.1.2.13). Catalysed by fructose-bisphosphate aldolase, class II: fba.
(9) From the product of step 7: D-Erythrose 4-phosphate + D-Fructose 6-phosphate => Sedoheptulose 7-phosphate + D-Glyceraldehyde 3-phosphate. Sedoheptulose 7-phosphate + D-Glyceraldehyde 3-phosphate <=> D-Erythrose 4-phosphate + D-Fructose 6-phosphate (R08575, EC 2.2.1.2). Catalysed by transaldolase: fsa (H8S51_006655).
(10) From the product of step 8: Sedoheptulose 1,7-bisphosphate => Sedoheptulose 7-phosphate. Reaction R01845. No gene is listed for this step.
(11) Sedoheptulose 7-phosphate + D-Glyceraldehyde 3-phosphate <=> D-Ribose 5-phosphate + D-Xylulose 5-phosphate (R01641, EC 2.2.1.1). Catalysed by transketolase: H8S51_006660, H8S51_006665, H8S51_017935, H8S51_017940.
(12) D-Ribose 5-phosphate <=> D-Ribulose 5-phosphate (R01056, EC 5.3.1.6). Catalysed by ribose 5-phosphate isomerase B: rpiB (H8S51_007315).
(13) From the product of step 11: D-Xylulose 5-phosphate => D-Ribulose 5-phosphate. D-Ribulose 5-phosphate <=> D-Xylulose 5-phosphate (R01529, EC 5.1.3.1). Catalysed by ribulose-phosphate 3-epimerase: rpe (H8S51_007260).
(14) D-Ribulose 5-phosphate => D-Ribulose 1,5-bisphosphate. Reaction R01523. No gene is listed for this step.

## Further reactions
Pyruvate => Phosphoenolpyruvate. ATP + Pyruvate + Orthophosphate <=> AMP + Phosphoenolpyruvate + Diphosphate (R00206, EC 2.7.9.1). Catalysed by pyruvate, orthophosphate dikinase: ppdK (H8S51_011555).
Oxaloacetate => Phosphoenolpyruvate. ATP + Oxaloacetate <=> ADP + Phosphoenolpyruvate + CO2 (R00341, EC 4.1.1.49). Catalysed by phosphoenolpyruvate carboxykinase (ATP): pckA (H8S51_009765).
